EMBL GEMs Thalassobius gelatinovorus CECT 4357: Vitamins and Cofactor Biosynthesis
Organism: Thalassobius gelatinovorus CECT 4357
5 reactions and 5 genes.
The model file names no subsystems; reactions are grouped by the subsystem or pathway that their identifiers have in BiGG, VMH, KEGG or MetaCyc, so a group may be only a fragment of its pathway.

- CoA + H2O → 2 H+ + Pantetheine 4'-phosphate + Adenosine 3',5'-bisphosphate in the cytosol. Acyl Carrier Protein Synthase (EC 3.6.1.-), encoded by WP_058262309.1.
- 2 S-Adenosyl-L-methionine + Coproporphyrinogen III + 2 NADPH + 2 Ferredoxin (oxidized form 4:2) → 2 CO2 + 2 5'-Deoxyadenosine + 2 H+ + 2 L-Methionine + 2 NADP+ + Protoporphyrinogen IX + 2 Ferredoxin (reduced form 4:2) in the cytosol. Oxygen Independent coproporphyrinogen-III oxidase, encoded by WP_058262327.1.
- 3 Menaquinone 8 + Protoporphyrinogen IX → 3 Menaquinol 8 + Protoporphyrin in the cytosol. Protoporphyrinogen oxidase (anaerobic, menaquinone), encoded by WP_058261884.1.
- FADH2 + H+ + 5,10-Methylenetetrahydrofolate → 5-Methyltetrahydrofolate + FAD in the cytosol. 5,10-methylenetetrahydrofolate reductase (FADH2) (EC 1.7.99.5), encoded by WP_058264434.1.
- D-4'-Phosphopantothenate + CTP + L-Cysteine → N-((R)-4-Phosphopantothenoyl)-L-cysteine + CDP + H+ + Phosphate in the cytosol. Phosphopantothenate-cysteine ligase (EC 6.3.2.5), encoded by WP_058262922.1.

Genes: WP_058262309.1, WP_058262327.1, WP_058264434.1, WP_058262922.1, WP_058261884.1